Glycerolipid metabolism in unclassified Oscillospiraceae (metagenomic species pangenome msp_0855)
Subsystem of Gut microbiome atlas model msp_0855, a genome-scale metabolic model of unclassified Oscillospiraceae (metagenomic species pangenome msp_0855). It holds 10 reactions.
The model file names no subsystems; reactions are grouped by the subsystem or pathway that their identifiers have in BiGG, VMH, KEGG or MetaCyc, so a group may be only a fragment of its pathway.

- NADH + H+ + D-Glyceraldehyde -> NAD + Glycerol in the cytosol. Glycerol:NAD+ oxidoreductase (EC 1.1.1.1, 1.1.1.2, 1.1.1.21, 1.1.1.72), no gene assigned.
- ATP + Glycerol -> ADP + Glycerol-3-phosphate in the cytosol. ATP:glycerol 3-phosphotransferase (EC 2.7.1.30), no gene assigned.
- Glycerol-3-phosphate + Acyl-CoA -> CoA + 1-Acyl-sn-glycerol 3-phosphate in the cytosol. acyl-CoA:sn-glycerol-3-phosphate 1-O-acyltransferase (EC 2.3.1.15), no gene assigned.
- 1-Acyl-sn-glycerol 3-phosphate + Acyl-CoA -> CoA + 1,2-diacyl-sn-glycerol 3-phosphate in the cytosol. 1-acylglycerol-3-phosphate O-acyltransferase (EC 2.3.1.51), no gene assigned.
- NADPH + H+ + D-Glyceraldehyde -> NADP + Glycerol in the cytosol. Glycerol:NADP+ oxidoreductase (EC 1.1.1.1, 1.1.1.2, 1.1.1.21, 1.1.1.72), no gene assigned.
- H2O + Glyceride -> Carboxylic acid + H+ + Glycerol in the cytosol. Glycerol-ester acylhydrolase (EC 3.1.1.23, 3.1.1.79), no gene assigned.
- NADH + H+ + 3-Hydroxypropanal -> NAD + 1,3-Propanediol in the cytosol. propane-1,3-diol:NAD+ 1-oxidoreductase (EC 1.1.1.202), no gene assigned.
- ATP + 1,2-Diacyl-sn-glycerol -> ADP + 1,2-diacyl-sn-glycerol 3-phosphate in the cytosol. ATP:1,2-diacylglycerol 3-phosphotransferase (EC 2.7.1.107), no gene assigned.
- UDP-glucose + 1,2-Diacyl-sn-glycerol <-> UDP + Glcbeta1->3acyl2Gro in the cytosol. UDPglucose:1,2-diacylglycerol 3-D-glucosyltransferase (EC 2.4.1.157), no gene assigned.
- H2O + DGDG -> Galactose + MGDG in the cytosol. Digalactosyl-diacylglycerol galactohydrolase (EC 3.2.1.22), no gene assigned.